# Redox homeostasis > ascorbate-based redox regulation > cyt-b561 electron shuttle hemoprotein (CYBASC)

Organism: Physcomitrium patens
Source: MapMan bin assignment (PLAZA 5.0)

Genes assigned to this bin (2):
- LOC112275606 (transmembrane ascorbate ferrireductase 2)
- LOC112293093 (transmembrane ascorbate ferrireductase 2)

Identifier: 10.5.5
Parent bin: Redox homeostasis > ascorbate-based redox regulation
